Galactose metabolism in Mesorhizobium tamadayense

Class: Carbohydrate metabolism. Proteins placed by automatic annotation (unreviewed entries).

Member: UDP-glucose 4-epimerase (EC 5.1.3.2). Genes: galE (EH240_05420, A0A3P3G544), galE (EH240_04040, A0A3P3G6J4)
  UDP-alpha-D-glucose = UDP-alpha-D-galactose [RHEA:22168]
